Fatty Acid Degradation in Paenibacillus curdlanolyticus YK9
Subsystem of EMBL GEMs Paenibacillus curdlanolyticus YK9, a genome-scale metabolic model of Paenibacillus curdlanolyticus YK9. It holds 3 reactions and 8 genes.
The model file names no subsystems; reactions are grouped by the subsystem or pathway that their identifiers have in BiGG, VMH, KEGG or MetaCyc, so a group may be only a fragment of its pathway.

1. Acyl-CoA dehydrogenase (butanoyl-CoA), EC 1.3.99.2
   Crotonoyl-CoA + H+ + NADH → Butanoyl-CoA + NAD+  (cytosol)
   Genes: WP_006037091.1 or WP_006037583.1 or WP_006038756.1 or WP_083814201.1

2. Acyl-CoA dehydrogenase (hexanoyl-CoA), EC 1.3.1.44
   H+ + Trans-Hex-2-enoyl-CoA + NADH → Hexanoyl-CoA (n-C6:0CoA) + NAD+  (cytosol)
   Genes: WP_006037091.1 or WP_083814201.1

3. Fatty acid  CoA ligase  tetradecanoate
   ATP + CoA + Tetradecanoate (n-C14:0) → AMP + Diphosphate + Tetradecanoyl-CoA (n-C14:0CoA)  (cytosol)
   Genes: WP_006036878.1 or WP_006037487.1 or WP_006038755.1 or WP_083814073.1

Genes: WP_006037091.1, WP_006037583.1, WP_006038756.1, WP_083814201.1, WP_006036878.1, WP_006037487.1, WP_006038755.1, WP_083814073.1